Malonyl-CoA biosynthesis in Clostridium paraputrificum

Class: Lipid metabolism. Proteins placed by automatic annotation (unreviewed entries).

Sub-pathway: malonyl-CoA from acetyl-CoA
Step 1 of 1: biotin carboxylase (EC 6.3.4.14). Genes: CP373A1_06475 (A0A174BV75)
  N(6)-biotinyl-L-lysyl-[protein] + hydrogencarbonate + ATP = N(6)-carboxybiotinyl-L-lysyl-[protein] + ADP + phosphate + H(+) [RHEA:13501]
Step 1 of 1: acetyl-CoA carboxytransferase (EC 2.1.3.15). Genes: accA (CP373A1_06485, A0A174BUX7), accD (CP373A1_06480, A0A174BVP8)
  N(6)-carboxybiotinyl-L-lysyl-[protein] + acetyl-CoA = N(6)-biotinyl-L-lysyl-[protein] + malonyl-CoA [RHEA:54728]
